L-lysine biosynthesis via AAA pathway in Polaribacter irgensii 23-P

Class: Amino-acid biosynthesis. Proteins placed by automatic annotation (unreviewed entries).

Sub-pathway: L-lysine from L-alpha-aminoadipate (fungal route)
Step 3 of 3: saccharopine dehydrogenase (NAD(+), L-lysine-forming) (EC 1.5.1.7). Genes: PI23P_00835 (A4C2A4)
  L-saccharopine + NAD(+) + H2O = L-lysine + 2-oxoglutarate + NADH + H(+) [RHEA:12440]
